Protein homeostasis > autophagy > phagophore expansion > ATG12-ATG5-ATG16 conjugation system > regulatory factor (ATG16)
Oryza sativa ssp. japonica, MapMan bin assignment (PLAZA 5.0)

Identifier: 19.3.3.3.3
Parent bin: Protein homeostasis > autophagy > phagophore expansion > ATG12-ATG5-ATG16 conjugation system

Genes assigned to this bin (1):
- LOC4334090 (autophagy-related protein 16)
